Exopolysaccharide biosynthesis - Pseudomonas silesiensis
KEGG pathway psil00543
Organism: Pseudomonas silesiensis (Prokaryotes > Bacteria > other Gammaproteobacteria > Pseudomonas)
Derived from the reference map by orthology, which does not show that the pathway is active here.
Class: Metabolism > Glycan biosynthesis and metabolism

Extracellular polysaccharides or exopolysaccharides (EPS) are diverse macromolecules synthesized by microorganisms and secreted into the surrounding environment. Major parts of biofilms for bacterial communities are formed by exopolysaccharides, such as colonic acid, alginate, Psl polysaccharide, poly-N-acetyl-glucosamine and vibrio polysaccharide. Other examples of EPSs include amylovoran and stewartan in plant-pathogenic bacteria, as well as industrially used xanthan.

## Genes
- PMA3_24590: glycosyl transferase [K19290; EC 2.4.1.33]
- PMA3_24595: hemolysin D [K19291; EC 2.4.1.33]
- PMA3_24625: poly(beta-D-mannuronate) O-acetylase [K19294]
- PMA3_16910: twin-arginine translocation pathway signal [K19295]
- PMA3_24630: alginate O-acetyltransferase [K19295]
- PMA3_16905: alginate O-acetyltransferase [K19296]
- PMA3_24635: alginate O-acetyltransferase [K19296]
- PMA3_24615: alginate O-acetyltransferase [K19293]
- PMA3_00475: poly-beta-1,6 N-acetyl-D-glucosamine synthase [K11936; EC 2.4.1.-]
- PMA3_16575: N-acetylglucosaminyltransferase [K11936; EC 2.4.1.-]
- PMA3_00480: poly-beta-1,6-N-acetyl-D-glucosamine biosynthesis protein PgaD [K11937]
- PMA3_00730: serine acetyltransferase [K00640; EC 2.3.1.30]
- PMA3_24260: serine acetyltransferase [K00640; EC 2.3.1.30]
